One subsystem of EMBL GEMs Lactobacillus gigeriorum DSM 23908 CRBIP 24 85, a genome-scale metabolic model of Lactobacillus gigeriorum DSM 23908 CRBIP 24 85: 3 reactions and 4 genes.
The model file names no subsystems; reactions are grouped by the subsystem or pathway that their identifiers have in BiGG, VMH, KEGG or MetaCyc, so a group may be only a fragment of its pathway.

reaction | equation | compartment | EC | gene rule | PMID
Murein polymerizing transglycosylase | 2 Undecaprenyl-diphospho-N-acetylmuramoyl-(N-acetylglucosamine)-L-ala-D-glu-meso-2,6-diaminopimeloyl-D-ala-D-ala [cytosol] -> 2 H+ [cytosol] + 2 Undecaprenyl diphosphate [cytosol] + Two linked disacharide pentapeptide murein units (uncrosslinked, middle of chain) [periplasm] | several | - | WP_008473221.1 or WP_008473361.1 | -
Murein crosslinking transpeptidase 1A:(A2pm->D-ala) (periplasm) | Two linked disacharide pentapeptide murein units (uncrosslinked, middle of chain) -> D-Alanine + Two disacharide linked murein units, pentapeptide crosslinked tetrapeptide (A2pm->D-ala) (middle of chain) | periplasm | - | WP_008471971.1 | -
Murein D,D-carboxypeptidase (murein5px4p) (periplasm) | H2O + Two disacharide linked murein units, pentapeptide crosslinked tetrapeptide (A2pm->D-ala) (middle of chain) -> D-Alanine + Two disacharide linked murein units, tetrapeptide corsslinked tetrapeptide (A2pm->D-ala) (middle of chain) | periplasm | 3.4.16.4 | WP_008473228.1 | -

Subsystem: Murein Biosynthesis